Organism: Oryza sativa Kitaake
Source: MapMan bin assignment (PLAZA 5.0)

Genes assigned to this bin (2):
- OsKitaake01g421200
- OsKitaake12g104200

MapMan bin: Cell wall organisation > hemicellulose > arabinogalactan > modification > beta-1,3-galactosidase (GH43)
Identifier: 21.2.5.2.1
Parent bin: Cell wall organisation > hemicellulose > arabinogalactan > modification
